Pentose phosphate pathway in Flavobacterium weaverense

Class: Carbohydrate degradation. Proteins placed by automatic annotation (unreviewed entries).

Sub-pathway: D-glyceraldehyde 3-phosphate and beta-D-fructose 6-phosphate from D-ribose 5-phosphate and D-xylulose 5-phosphate (non-oxidative stage)
Step 2 of 3: transaldolase (EC 2.2.1.2). Genes: tal (BC961_1779, A0A3L9ZUT8)
  D-sedoheptulose 7-phosphate + D-glyceraldehyde 3-phosphate = D-erythrose 4-phosphate + beta-D-fructose 6-phosphate [RHEA:17053]

Sub-pathway: D-ribulose 5-phosphate from D-glucose 6-phosphate (oxidative stage)
Step 1 of 3: glucose-6-phosphate dehydrogenase (NADP(+)) (EC 1.1.1.49); glucose-6-phosphate dehydrogenase [NAD(P)(+)] (EC 1.1.1.363). Genes: zwf (BC961_1896, A0A3L9ZV43)
  D-glucose 6-phosphate + NADP(+) = 6-phospho-D-glucono-1,5-lactone + NADPH + H(+) [RHEA:15841]
Step 2 of 3: 6-phosphogluconolactonase (EC 3.1.1.31). Genes: pgl (BC961_1895, A0A3L9ZU04)
  6-phospho-D-glucono-1,5-lactone + H2O = 6-phospho-D-gluconate + H(+) [RHEA:12556]
Step 3 of 3: phosphogluconate dehydrogenase (NADP(+)-dependent, decarboxylating) (EC 1.1.1.44). Genes: BC961_1897 (A0A3M0A0M2)
  6-phospho-D-gluconate + NADP(+) = D-ribulose 5-phosphate + CO2 + NADPH [RHEA:10116]
